Glycine cleavage in Hypericibacter adhaerens R5959

Genome GCF_008728835.1 (Alphaproteobacteria); 5 of 5 orthologous groups present.

- GcvP1, Glycine cleavage system protein P (pyridoxal-binding), N-terminal domain (COG0403; EC 1.4.4.2): FRZ61_RS03955 (WP_151115083.1, 448 aa)
- GcvP2, Glycine cleavage system protein P (pyridoxal-binding), C-terminal domain (COG1003; EC 1.4.4.2): FRZ61_RS03960 (WP_151115084.1, 505 aa)
- GcvT, Glycine cleavage system protein T (aminomethyltransferase) (COG0404; EC 2.1.2.10): FRZ61_RS00495 (WP_151114446.1, 853 aa), FRZ61_RS03945 (WP_151115081.1, 371 aa), FRZ61_RS07700 (WP_151116284.1, 813 aa), FRZ61_RS07815 (WP_151116331.1, 497 aa), FRZ61_RS07950 (WP_151116376.1, 1004 aa), FRZ61_RS07970 (WP_151116384.1, 806 aa), FRZ61_RS08550 (WP_151116597.1, 972 aa), FRZ61_RS08555 (WP_151116599.1, 243 aa), FRZ61_RS12335 (WP_151118005.1, 785 aa), FRZ61_RS14350 (WP_151118379.1, 781 aa), FRZ61_RS15505 (WP_151118593.1, 396 aa), FRZ61_RS16705 (WP_151118797.1, 816 aa), FRZ61_RS16720 (WP_151118800.1, 992 aa), FRZ61_RS18300 (WP_151119082.1, 820 aa), FRZ61_RS20920 (WP_151119559.1, 810 aa), FRZ61_RS25935 (WP_151120537.1, 812 aa)
- GcvH, Glycine cleavage system protein H (lipoate-binding) (COG0509): FRZ61_RS03950 (WP_151115082.1, 125 aa)
- Lpd, Dihydrolipoyl dehydrogenase (COG1249; EC 1.8.1.4): FRZ61_RS02595 (WP_151114837.1, 475 aa), FRZ61_RS05390 (WP_191909311.1, 680 aa), FRZ61_RS05490 (WP_151115531.1, 688 aa), FRZ61_RS10925 (WP_151117451.1, 465 aa), FRZ61_RS11910 (WP_151117876.1, 686 aa), FRZ61_RS18140 (WP_151119054.1, 455 aa), FRZ61_RS23415 (WP_151120013.1, 469 aa), FRZ61_RS23855 (WP_151120112.1, 443 aa), FRZ61_RS23915 (WP_318526352.1, 526 aa), FRZ61_RS24215 (WP_151120201.1, 661 aa)
